One subsystem of Path2Models BMID000000141475, a genome-scale metabolic model of Rhizobium leguminosarum bv. viciae (strain 3841): 24 reactions and 28 genes.
The model assigns no subsystems; reactions are grouped by the KEGG pathway of their KEGG reaction, so a group may be only a fragment of its pathway. Arrows are two-way because the pipeline did not curate directions.

- alpha-D-glucose 6-phosphate(2-) ⇌ alpha-D-glucose 1-phosphate(2-) in the intracellular. alpha-D-Glucose 1-phosphate 1,6-phosphomutase (EC 5.4.2.10, 5.4.2.2, 5.4.2.5, 5.4.2.6, 5.4.2.8), encoded by RL_RS21240 [RL4118].
- H(+) + diphosphate(3-) + UDP-D-glucose(2-) ⇌ H(+) + UTP (3-) + alpha-D-glucose 1-phosphate(2-) in the intracellular. UTP:alpha-D-glucose-1-phosphate uridylyltransferase (EC 2.7.7.9), encoded by galU [RL4081].
- H(+) + alpha-D-glucose 6-phosphate(2-) + ADP ⇌ ATP + alpha-D-glucose in the intracellular. ATP:alpha-D-glucose 6-phosphotransferase (EC 2.7.1.1, 2.7.1.2), encoded by RL_RS00960 [RL0182] or RL_RS33105 [pRL120034].
- H2O + lactose ⇌ D-galactopyranose + alpha-D-glucose in the intracellular. Lactose galactohydrolase (EC 3.2.1.108, 3.2.1.23), encoded by RL_RS19600 [RL3801] or RL_RS21895 [RL4248].
- H2O + alpha-D-glucose 6-phosphate(2-) ⇌ phosphate + alpha-D-glucose in the intracellular. alpha-D-Glucose 6-phosphate phosphohydrolase (EC 3.1.3.9), encoded by RL_RS00960 [RL0182] or RL_RS33105 [pRL120034].
- raffinose + D-galactopyranose ⇌ stachyose + H2O in the intracellular. R03634 (EC 3.2.1.22), encoded by RL_RS30980 [pRL110242] or RL_RS31005 [pRL110247] or RL_RS34200 [pRL120256].
- stachyose + H2O ⇌ beta-D-fructofuranose + manninotriose in the intracellular. Stachyose fructohydrolase (EC 3.2.1.26), encoded by RL_RS35695 [pRL120559].
- melibiose + D-galactopyranose ⇌ manninotriose + H2O in the intracellular. R05549 (EC 3.2.1.22), encoded by RL_RS30980 [pRL110242] or RL_RS31005 [pRL110247] or RL_RS34200 [pRL120256].
- sucrose + H2O ⇌ beta-D-fructofuranose + D-glucopyranose in the intracellular. sucrose glucohydrolase (EC 3.2.1.10, 3.2.1.20, 3.2.1.26, 3.2.1.48), encoded by bglA [RL0748] or bglA [RL3542].
- H2O + raffinose ⇌ melibiose + beta-D-fructofuranose in the intracellular. Raffinose fructohydrolase (EC 3.2.1.26), encoded by RL_RS35695 [pRL120559].
- melibiose + H2O ⇌ D-glucopyranose + D-galactopyranose in the intracellular. melibiose galactohydrolase (EC 3.2.1.20, 3.2.1.22), encoded by RL_RS30980 [pRL110242] or RL_RS31005 [pRL110247] or RL_RS34200 [pRL120256].
- H2O + raffinose ⇌ sucrose + D-galactopyranose in the intracellular. Raffinose galactohydrolase (EC 3.2.1.22), encoded by RL_RS30980 [pRL110242] or RL_RS31005 [pRL110247] or RL_RS34200 [pRL120256].
- H2O + 3-beta-D-galactosyl-sn-glycerol ⇌ alditol + D-galactopyranose in the intracellular. Galactosylglycerol galactohydrolase (EC 3.2.1.22), encoded by RL_RS30980 [pRL110242] or RL_RS31005 [pRL110247] or RL_RS34200 [pRL120256].
- H2O + Epimelibiose ⇌ D-mannopyranose + D-galactopyranose in the intracellular. Epimelibiose galactohydrolase (EC 3.2.1.22), encoded by RL_RS30980 [pRL110242] or RL_RS31005 [pRL110247] or RL_RS34200 [pRL120256].
- H2O + 1-O-β-D-glucopyranosyl-D-mannitol ⇌ D-glucitol + D-galactopyranose in the intracellular. Melibiitol galactohydrolase (EC 3.2.1.22), encoded by RL_RS30980 [pRL110242] or RL_RS31005 [pRL110247] or RL_RS34200 [pRL120256].
- H2O + alpha-D-galactosyl-(1->3)-1D-myo-inositol ⇌ myo-inositol + D-galactopyranose in the intracellular. 3-O-alpha-D-Galactosyl-1D-myo-inositol galactohydrolase (EC 3.2.1.22), encoded by RL_RS30980 [pRL110242] or RL_RS31005 [pRL110247] or RL_RS34200 [pRL120256].
- H(+) + NADH(2-) + D-galactono-1,4-lactone ⇌ NAD(+) + D-galactopyranose in the intracellular. D-Galactose:NAD+ 1-oxidoreductase (EC 1.1.1.48), encoded by RL_RS08160 [RL1574].
- H(+) + D-galactono-1,4-lactone + NADPH ⇌ NADP(+) + D-galactopyranose in the intracellular. D-Galactose:NADP+ 1-oxidoreductase (EC 1.1.1.120, 1.1.1.48), encoded by RL_RS08160 [RL1574].
- H2O + galactan ⇌ galactan + D-galactopyranose in the intracellular. Galactan galactohydrolase (EC 3.2.1.23), encoded by RL_RS16020 [RL3107] or RL_RS19600 [RL3801] or RL_RS21895 [RL4248].
- D-tagatose 1,6-bisphosphate ⇌ D-glyceraldehyde 3-phosphate + glycerone phosphate in the intracellular. D-tagatose 1,6-bisphosphate D-glyceraldehyde-3-phosphate-lyase (glycerone-phosphate-forming) (EC 4.1.2.40), encoded by RL_RS03390 [RL0643] or RL_RS34165 [pRL120249].
- pyruvate + D-glyceraldehyde 3-phosphate ⇌ 6-phosphonato-2-dehydro-3-deoxy-D-galactate(3-) in the intracellular. 2-dehydro-3-deoxy-D-galactonate-6-phosphate D-glyceraldehyde-3-phosphate-lyase (pyruvate-forming) (EC 4.1.2.21), encoded by RL_RS04780 [RL0915].
- H(+) + ADP + 6-phosphonato-2-dehydro-3-deoxy-D-galactate(3-) ⇌ 2-dehydro-3-deoxy-D-galactonate + ATP in the intracellular. ATP:2-dehydro-3-deoxy-galactonokinase (EC 2.7.1.58), encoded by RL_RS04785 [RL0916].
- D-galactonate ⇌ 2-dehydro-3-deoxy-D-galactonate + H2O in the intracellular. D-Galactonate hydro-lyase (EC 4.2.1.6), encoded by RL_RS19850 [RL3850] or RL_RS19920 [RL3864] or dgoD [RL4233].
- UDP-D-glucose(2-) ⇌ UDP-alpha-D-galactose in the intracellular. UDP-glucose 4-epimerase (EC 5.1.3.2), encoded by galE [RL0078] or galE [RL0559] or galE [RL0604] or RL_RS04255 [RL0813] or RL_RS17015 [RL3304] or RL_RS18700 [RL3628] or RL_RS20645 [RL4002] or galE [RL4658] or RL_RS33465 [pRL120105] or RL_RS33555 [pRL120124] or RL_RS26620 [pRL90154].

Genes: RL_RS21240, RL_RS00960, RL_RS33105, galU, RL_RS30980, RL_RS31005, RL_RS34200, RL_RS03390, RL_RS34165, RL_RS04780, RL_RS35695, bglA, RL_RS19600, RL_RS21895, galE, RL_RS04255, RL_RS17015, RL_RS18700, RL_RS20645, RL_RS33465, RL_RS33555, RL_RS26620, RL_RS04785, RL_RS19850, RL_RS19920, dgoD, RL_RS08160, RL_RS16020

Subsystem: Galactose metabolism